# Thiamine metabolism - Pantoea piersonii
KEGG pathway kpie00730
Organism: Pantoea piersonii (Prokaryotes > Bacteria > Enterobacteria > Pantoea)
Derived from the reference map by orthology, which does not show that the pathway is active here.
Class: Metabolism > Metabolism of cofactors and vitamins

Thiamine salvage pathway, HMP/HET => TMP (module M00899, complete in this genome):
1. 5-(2-Hydroxyethyl)-4-methylthiazole => 4-Methyl-5-(2-phosphooxyethyl)thiazole. ATP + 5-(2-Hydroxyethyl)-4-methylthiazole <=> ADP + 4-Methyl-5-(2-phosphooxyethyl)thiazole (R04448, EC 2.7.1.50). Catalysed by hydroxyethylthiazole kinase: thiM (N5580_05945).
2. New starting compound: 4-Amino-5-hydroxymethyl-2-methylpyrimidine => 4-Amino-2-methyl-5-(phosphooxymethyl)pyrimidine. ATP + 4-Amino-5-hydroxymethyl-2-methylpyrimidine <=> ADP + 4-Amino-2-methyl-5-(phosphooxymethyl)pyrimidine (R03471, EC 2.7.1.49). Catalysed by hydroxymethylpyrimidine/phosphomethylpyrimidine kinase: thiD (N5580_05950).
3. 4-Amino-2-methyl-5-(phosphooxymethyl)pyrimidine => 4-Amino-5-hydroxymethyl-2-methylpyrimidine diphosphate. ATP + 4-Amino-2-methyl-5-(phosphooxymethyl)pyrimidine <=> ADP + 4-Amino-5-hydroxymethyl-2-methylpyrimidine diphosphate (R04509, EC 2.7.4.7). Catalysed by hydroxymethylpyrimidine/phosphomethylpyrimidine kinase: thiD.
4. 4-Amino-5-hydroxymethyl-2-methylpyrimidine diphosphate + 4-Methyl-5-(2-phosphooxyethyl)thiazole => Thiamin monophosphate. 4-Amino-5-hydroxymethyl-2-methylpyrimidine diphosphate + 4-Methyl-5-(2-phosphooxyethyl)thiazole <=> Diphosphate + Thiamin monophosphate (R03223, EC 2.5.1.3). Catalysed by thiamine-phosphate pyrophosphorylase: thiE (N5580_17040).

Thiamine biosynthesis, prokaryotes, AIR (+ DXP/glycine) => TMP/TPP (module M00895, partly present):
1. Sulfur-carrier protein => Adenylyl-[sulfur-carrier protein]. Reaction R07459. No gene is listed for this step.
2. Adenylyl-[sulfur-carrier protein] => Thiocarboxy-[sulfur-carrier protein]. [Enzyme]-S-sulfanylcysteine + Adenylyl-[sulfur-carrier protein] + Reduced acceptor <=> AMP + Thiocarboxy-[sulfur-carrier protein] + [Enzyme]-cysteine + Acceptor (R07461, EC 2.8.1.4). Catalysed by tRNA uracil 4-sulfurtransferase: thiI (N5580_13765).
3. New starting compound: Glycine => Iminoglycine. Glycine + Oxygen <=> Iminoglycine + Hydrogen peroxide (R07463, EC 1.4.3.19). Catalysed by glycine oxidase: N5580_18505.
4. 1-Deoxy-D-xylulose 5-phosphate + Iminoglycine + Thiocarboxy-[sulfur-carrier protein] => 2-[(2R,5Z)-2-Carboxy-4-methylthiazol-5(2H)-ylidene]ethyl phosphate. 1-Deoxy-D-xylulose 5-phosphate + Iminoglycine + Thiocarboxy-[sulfur-carrier protein] <=> 2-[(2R,5Z)-2-Carboxy-4-methylthiazol-5(2H)-ylidene]ethyl phosphate + Sulfur-carrier protein + 2 H2O (R10247, EC 2.8.1.10). Catalysed by thiazole synthase: N5580_18515.
5. 2-[(2R,5Z)-2-Carboxy-4-methylthiazol-5(2H)-ylidene]ethyl phosphate => 2-(2-Carboxy-4-methylthiazol-5-yl)ethyl phosphate. Reaction R09977. No gene is listed for this step.
6. New starting compound: Aminoimidazole ribotide => 4-Amino-2-methyl-5-(phosphooxymethyl)pyrimidine. Aminoimidazole ribotide + S-Adenosyl-L-methionine <=> 4-Amino-2-methyl-5-(phosphooxymethyl)pyrimidine + 5'-Deoxyadenosine + L-Methionine + Formate + CO (R03472, EC 4.1.99.17). Catalysed by phosphomethylpyrimidine synthase: thiC (N5580_17035).
7. 4-Amino-2-methyl-5-(phosphooxymethyl)pyrimidine => 4-Amino-5-hydroxymethyl-2-methylpyrimidine diphosphate. Reaction R04509 (thiD), as in step 3 of module M00899.
8. 4-Amino-5-hydroxymethyl-2-methylpyrimidine diphosphate + 2-(2-Carboxy-4-methylthiazol-5-yl)ethyl phosphate => Thiamin monophosphate. 4-Amino-5-hydroxymethyl-2-methylpyrimidine diphosphate + 2-(2-Carboxy-4-methylthiazol-5-yl)ethyl phosphate <=> Thiamin monophosphate + Diphosphate + CO2 (R10712, EC 2.5.1.3). Catalysed by thiamine-phosphate pyrophosphorylase: thiE.
9. Thiamin monophosphate => Thiamin diphosphate. ATP + Thiamin monophosphate <=> ADP + Thiamin diphosphate (R00617, EC 2.7.4.16). Catalysed by thiamine-monophosphate kinase: thiL (N5580_13795).

Further reactions:
  Thiamin monophosphate => Thiamine. Thiamin monophosphate + H2O <=> Thiamine + Orthophosphate (R02135, EC 3.1.3.1, 3.1.3.100). Catalysed by alkaline phosphatase: phoA (N5580_10710); ribosome biogenesis GTPase / thiamine phosphate phosphatase: rsgA (N5580_01885).
  Thiamin diphosphate => Thiamin monophosphate. Thiamin diphosphate + H2O <=> Thiamin monophosphate + Orthophosphate (R00615, EC 3.6.1.-). Catalysed by ribosome biogenesis GTPase / thiamine phosphate phosphatase: rsgA.
  Thiamin diphosphate => Thiamin triphosphate. Thiamin diphosphate + ADP <=> Thiamin triphosphate + AMP (R11319, EC 2.7.4.3). Catalysed by adenylate kinase: adk (N5580_13480).
  Thiamine => Thiamin monophosphate. ATP + Thiamine <=> ADP + Thiamin monophosphate (R02134, EC 2.7.1.89). Catalysed by thiamine kinase: thiK (N5580_10785).
  D-Glyceraldehyde 3-phosphate + Pyruvate => 1-Deoxy-D-xylulose 5-phosphate. Pyruvate + D-Glyceraldehyde 3-phosphate <=> 1-Deoxy-D-xylulose 5-phosphate + CO2 (R05636, EC 2.2.1.7). Catalysed by 1-deoxy-D-xylulose-5-phosphate synthase: dxs (N5580_13780).
  [Enzyme]-cysteine + L-Cysteine => [Enzyme]-S-sulfanylcysteine. [Enzyme]-cysteine + L-Cysteine <=> [Enzyme]-S-sulfanylcysteine + L-Alanine (R07460, EC 2.8.1.7). Catalysed by cysteine desulfurase: N5580_04365.

Modules complete in this genome:
  Thiamine salvage pathway, HMP/HET => TMP (M00899)
